A KEGG organism pathway
Organism: Osmia lignaria (orchard mason bee) (Eukaryotes > Animals > Insects > Hymenoptera)
Derived from the reference map by orthology, which does not show that the pathway is active here.

Genes
* 117606141: histone-lysine N-methyltransferase E(z) isoform X1 [K11430; EC 2.1.1.356]
* 117600417: polycomb protein EED-like [K11462]
* 117608733: polycomb protein suz12-B [K11463]
* 117610743: probable histone-binding protein Caf1 [K10752]
* 117608019: metal-response element-binding transcription factor 2 isoform X1 [K11485]
* 117612089: probable serine/threonine-protein kinase DDB_G0282963 [K17452]
* 117602707: protein Jumonji [K11478]
* 117602193: ubiquitin carboxyl-terminal hydrolase calypso [K08588; EC 3.4.19.12]
* 117609164: polycomb protein Asx isoform X1 [K11471]
* 117608373: UDP-N-acetylglucosamine--peptide N-acetylglucosaminyltransferase 110 kDa subunit isoform X1 [K09667; EC 2.4.1.255]
* 117600234: host cell factor isoform X1 [K14966]
* 117607487: transcriptional repressor protein YY1-like isoform X1 [K09201]
* 117601432: protein split ends-like isoform X1 [K23219]
* 117609403: forkhead box protein K1 isoform X1 [K09404]
* 117605312: polycomb group protein Pc-like [K11455]
* 117601105: polyhomeotic-proximal chromatin protein-like [K11456]
* 117608851: polycomb protein Scm isoform X1 [K11461]
* 117607726: polycomb protein Sfmbt-like isoform X1 [K26269]
* 117610247: aurora kinase B isoform X1 [K11479; EC 2.7.11.1]
* 117607591: ubiquitin-conjugating enzyme E2-17 kDa [K06689; EC 2.3.2.23]
* 117607339: ubiquitin carboxyl-terminal hydrolase 45 isoform X1 [K11844; EC 3.4.19.12]
* 117605701: YY1-associated factor 2 [K11468]
* 117600359: jmjC domain-containing histone demethylation protein 1-like isoform X1 [K10276; EC 1.14.11.27]
* 117600421: S-phase kinase-associated protein 1 isoform X1 [K03094]
* 117609651: ubiquitin carboxyl-terminal hydrolase 7 isoform X1 [K11838; EC 3.4.19.12]
* 117604075: polycomb group RING finger protein 3 [K11488]
* 117610711: casein kinase II subunit beta isoform X1 [K03115]
* 117610353: DDB1- and CUL4-associated factor 7 [K11805]
* 117604582: testis-expressed protein 10 homolog [K14827]
* 117608258: histone lysine acetyltransferase CREBBP isoform X1 [K04498; EC 2.3.1.48]
* 117600909: transcription factor Dp-1 isoform X1 [K04683]
* 117608876: protein max isoform X1 [K04453]
* 117602169: lethal(3)malignant brain tumor-like protein 3 isoform X1 [K24387]
* 117610709: protein will die slowly [K14963]
* 117606243: histone deacetylase HDAC1 [K06067; EC 3.5.1.98]

This pathway is Polycomb repressive complex - Osmia lignaria (orchard mason bee).
KEGG pathway olg03083
Class: Genetic Information Processing > Chromosome
